Regulon: Sp_109940_nnud targets
Species: Spinacia oleracea
Database: PlantRegMap
Method: promoter scan with the factor's binding motif, no further support

Genes with the motif in their promoter (824):
Sp_110080_zkty, Sp_058490_wiju, Sp_087090_ocij, Sp_079120_mewq, Sp_089981z3164, Sp_042530_wrda, Sp_077590_aixh, Sp_065190_acgo, Sp_185860_dofr, Sp_196340_ndhr, Sp_103190_meji, Sp_209881z16658, Sp_208691z14750, Sp_052180_skwk, Sp_014000_tkjs, Sp_147800_exgr, Sp_166611z7274, Sp_155470_acen, Sp_117931z4486, Sp_111760_txyq, Sp_064511z2288, Sp_131020_ctfu, Sp_153760_kkwz, Sp_170790_ensg, Sp_197530_udej,
Sp_043690_mgim, Sp_128731z4893, Sp_125911z4767, Sp_099910_eupg, Sp_012210_ayno, Sp_111670_dzzk, Sp_060610_zcnc, Sp_114510_aqfg, Sp_137980_enhm, Sp_212441z17974, Sp_095980_duxz, Sp_099850_thds, Sp_061290_ewdn, Sp_137860_ccnf, Sp_106110_jdpy, Sp_209971z16716, Sp_197580_msky, Sp_137271z5250, Sp_208781z15058, Sp_054870_symx, Sp_164111z6851, Sp_013711z669, Sp_069840_aagq, Sp_004300_kxii, Sp_154390_jutx,
Sp_082890_owak, Sp_101600_agoi, Sp_030551z1130, Sp_104500_diuk, Sp_073280_rpfr, Sp_162050_cedy, Sp_039351z1488, Sp_108990_hkdy, Sp_155920_gjdz, Sp_204140_rroy, Sp_027981z1054, Sp_168830_amhd, Sp_101750_wqud, Sp_101090_esaj, Sp_208340_jyue, Sp_158910_hedq, Sp_030200_fzcp, Sp_207601z12195, Sp_203311z11554, Sp_190950_xqgh, Sp_210401z17006, Sp_031840_nuwq, Sp_147390_mncm, Sp_204750_cocm, Sp_204090_jgfu,
Sp_116790_tknq, Sp_025100_pcos, Sp_135770_zcie, Sp_041170_dngj, Sp_099620_dhhx, Sp_183000_yupr, Sp_114820_izqp, Sp_084590_xpse, Sp_116360_kkkw, Sp_135940_hmee, Sp_017260_muoq, Sp_079621z2759, Sp_029840_tguk, Sp_142870_nomu, Sp_110461z4118, Sp_110490_zjeo, Sp_069561z2424, Sp_127351z4845, Sp_165601z7175, Sp_020640_yect, Sp_200890_znom, Sp_182590_yaqo, Sp_113010_wyhd, Sp_088080_swuu, Sp_005620_duun,
Sp_175460_uhsk, Sp_198930_wmqf, Sp_092511z3299, Sp_094061z3368, Sp_203610_noio, Sp_148090_aknk, Sp_015370_rsra, Sp_182920_hfxg, Sp_038211z1451, Sp_094450_sncr, Sp_054430_ihne, Sp_068561z2400, Sp_100700_rtny, Sp_130471z4966, Sp_110690_skox, Sp_111060_ymdp, Sp_010760_kenw, Sp_134470_hwrk, Sp_208571z14402, Sp_205120_yoxk, Sp_072960_gjsn, Sp_103201z3740, Sp_005330_wksi, Sp_204541z11787, Sp_108980_apme,
Sp_015360_azij, Sp_118600_oacq, Sp_209271z16097, Sp_106830_yrjo, Sp_184350_wkij, Sp_122910_odmf, Sp_146280_zorx, Sp_062710_kigr, Sp_010691z553, Sp_050771z1844, Sp_165651z7177, Sp_014030_dkxy, Sp_116150_xqkf, Sp_049240_cusj, Sp_182230_hxyg, Sp_211221z17408, Sp_010040_zpge, Sp_085181z3014, Sp_184051z8825, Sp_163210_arpe, Sp_058770_pnae, Sp_152260_fcfk, Sp_083280_yewa, Sp_050430_jgwy, Sp_208671z14707,
Sp_181230_kgsh, Sp_213691z18154, Sp_209721z16498, Sp_208731z14793, Sp_072640_ezse, Sp_016450_fxnk, Sp_071381z2485, Sp_003210_zohq, Sp_212210_qfor, Sp_172520_tiqt, Sp_078941z2738, Sp_002060_mady, Sp_181240_knai, Sp_005351z349, Sp_186360_ofix, Sp_208661z14674, Sp_210951z17332, Sp_112940_jjoy, Sp_086041z3062, Sp_204510_zmuu, Sp_208851z15291, Sp_042730_euwa, Sp_194811z10144, Sp_159310_hzzd, Sp_116080_xjrc,
Sp_202910_jnem, Sp_030320_sppf, Sp_179360_ntio, Sp_179701z8238, Sp_212940_euup, Sp_075190_ctia, Sp_021650_sxsq, Sp_174461z7900, Sp_090571z3195, Sp_167500_oexy, Sp_210690_ykme, Sp_153010_pnqr, Sp_161890_ozwn, Sp_209631z16434, Sp_203041z11480, Sp_091780_kgpf, Sp_029180_czto, Sp_177160_edou, Sp_120440_jeef, Sp_023260_tdrx, Sp_037270_cynw, Sp_095470_ekzk, Sp_181550_zora, Sp_136411z5202, Sp_015320_cmxs,
Sp_080470_kptp, Sp_212720_xeat, Sp_107261z3935, Sp_018091z786, Sp_181680_yzuo, Sp_003030_fecq, Sp_208441z13981, Sp_013250_gtdq, Sp_208381z13790, Sp_014610_izcs, Sp_028881z1074, Sp_209801z16577, Sp_093780_xszf, Sp_019970_nesm, Sp_125511z4749, Sp_209261z16068, Sp_092680_immi, Sp_187941z9175, Sp_030201z1117, Sp_140551z5411, Sp_002010_rfxe, Sp_114260_fdxd, Sp_058850_aeyx, Sp_123170_qfox, Sp_077160_qtcp,
Sp_045680_rkwf, Sp_122221z4635, Sp_078760_yrij, Sp_190211z9570, Sp_063911z2265, Sp_148521z5819, Sp_009180_krst, Sp_176021z7987, Sp_104220_mynj, Sp_212500_dtcq, Sp_056360_qqge, Sp_124450_qwyf, Sp_198630_ipyo, Sp_098800_ideh, Sp_014510_yzxa, Sp_143381z5535, Sp_134061z5119, Sp_208121z12909, Sp_098320_pddo, Sp_072990_owuu, Sp_196050_qian, Sp_026810_gniw, Sp_193521z9983, Sp_033120_yekr, Sp_186690_kncc,
Sp_100751z3642, Sp_138830_kdwu, Sp_100511z3629, Sp_187750_xjon, Sp_184970_oyfq, Sp_102300_hoxn, Sp_208951z15457, Sp_032971z1187, Sp_091730_wqqc, Sp_178270_faqc, Sp_103730_zsyy, Sp_062290_kzjp, Sp_144520_eeoh, Sp_050260_jitt, Sp_020520_gfim, Sp_208781z15020, Sp_191680_zsda, Sp_194230_exey, Sp_208031z12581, Sp_108760_oqig, Sp_132850_swmq, Sp_174130_snxh, Sp_027640_jkqg, Sp_004481z149, Sp_040120_nwge,
Sp_208571z14316, Sp_209131z15815, Sp_102741z3717, Sp_125920_mtqz, Sp_077480_zawu, Sp_109150_fqkm, Sp_127161z4831, Sp_026450_aeha, Sp_162230_duyh, Sp_208211z13279, Sp_073080_jgne, Sp_129830_ftej, Sp_203121z11519, Sp_101910_oxei, Sp_080580_igef, Sp_035070_pdhk, Sp_209081z15729, Sp_208781z15029, Sp_169360_kzzu, Sp_122070_ecfu, Sp_209101z15752, Sp_083550_sset, Sp_134830_kpne, Sp_108100_erfo, Sp_013130_czro,
Sp_013061z634, Sp_188871z9337, Sp_137651z5263, Sp_007320_xjdx, Sp_036200_zdur, Sp_021090_mayr, Sp_061050_htfd, Sp_109020_kjpe, Sp_157720_arou, Sp_192591z9920, Sp_134770_owed, Sp_203150_phzn, Sp_208331z13667, Sp_206771z12112, Sp_191001z9694, Sp_081451z2847, Sp_005010_juiz, Sp_209101z15751, Sp_004431z140, Sp_007760_xehm, Sp_149760_igxo, Sp_078080_mcij, Sp_003350_jpao, Sp_118540_mafx, Sp_116690_oiod,
Sp_207601z12194, Sp_075261z2630, Sp_094550_ywcg, Sp_056380_ozhy, Sp_179350_dmop, Sp_131420_idjp, Sp_165001z7144, Sp_113331z4305, Sp_138200_cziq, Sp_132830_pyxr, Sp_065950_whwn, Sp_020530_msda, Sp_208871z15324, Sp_208781z15092, Sp_074470_emdn, Sp_085981z3049, Sp_035861z1384, Sp_113500_qjcq, Sp_103700_yhhy, Sp_146120_gxyi, Sp_209831z16594, Sp_002000_rqhj, Sp_062200_dpda, Sp_202400_jppj, Sp_158900_ggmn,
Sp_068570_tzop, Sp_022001z885, Sp_154680_gsjt, Sp_208571z14333, Sp_191770_rogk, Sp_134970_yfzo, Sp_048120_dhzq, Sp_208781z14894, Sp_208451z14045, Sp_004400_cjkj, Sp_004420_rawi, Sp_139121z5321, Sp_131530_uoid, Sp_136580_inwm, Sp_011230_nxan, Sp_177661z8100, Sp_210051z16799, Sp_114251z4334, Sp_026751z1025, Sp_110470_ytfr, Sp_208871z15308, Sp_208241z13485, Sp_103230_mrnw, Sp_192360_aagp, Sp_188760_wjto,
Sp_081850_emgj, Sp_158110_cxfz, Sp_206081z12003, Sp_181450_mmqo, Sp_026330_jiqq, Sp_208381z13793, Sp_020980_nupd, Sp_089030_uzfo, Sp_038300_roua, Sp_008141z466, Sp_108571z4026, Sp_204330_xacx, Sp_207961z12448, Sp_065021z2306, Sp_029910_mzch, Sp_031750_itjr, Sp_080530_cqww, Sp_000660_utjf, Sp_181141z8412, Sp_116541z4432, Sp_185400_tchf, Sp_085001z3008, Sp_184001z8768, Sp_172350_xysh, Sp_163970_oief,
Sp_080500_tiou, Sp_179871z8250, Sp_209631z16444, Sp_209801z16572, Sp_161720_sqeh, Sp_209881z16654, Sp_113710_whrs, Sp_211241z17414, Sp_050731z1841, Sp_086880_uykw, Sp_127880_hwdi, Sp_211380_efiq, Sp_028160_jfaa, Sp_003120_eofh, Sp_022870_jwcm, Sp_176231z8022, Sp_059721z2156, Sp_212161z17871, Sp_149031z5842, Sp_030201z1118, Sp_049030_mrjg, Sp_139091z5319, Sp_173650_jght, Sp_208071z12853, Sp_027880_kudg,
Sp_166010_irrt, Sp_193150_kouh, Sp_070360_uwzc, Sp_188010_ehhn, Sp_152901z6032, Sp_209031z15613, Sp_119441z4539, Sp_011290_yfwr, Sp_074731z2602, Sp_127351z4846, Sp_048890_qmyh, Sp_064780_jyjm, Sp_011410_jgxg, Sp_130171z4956, Sp_032510_mnce, Sp_145260_zxqt, Sp_160150_dnji, Sp_208491z14157, Sp_177060_nkox, Sp_112401z4245, Sp_144430_okwc, Sp_039141z1475, Sp_210641z17217, Sp_054690_wmcx, Sp_173740_idfu,
Sp_066920_dshk, Sp_145131z5623, Sp_208181z12999, Sp_215230_iciu, Sp_015591z721, Sp_167620_odaw, Sp_144131z5569, Sp_136050_dzjc, Sp_006050_mmaf, Sp_098690_xfxk, Sp_199830_fnjk, Sp_041480_gfwg, Sp_104730_tqqk, Sp_127760_hngf, Sp_007721z450, Sp_179601z8226, Sp_162080_eqrc, Sp_050950_xizm, Sp_134760_sypu, Sp_166820_fchz, Sp_067730_kgsx, Sp_175100_qmuw, Sp_117560_andy, Sp_204541z11764, Sp_131440_fhhu,
Sp_168290_rquf, Sp_143350_iymp, Sp_069510_jphd, Sp_174331z7895, Sp_114130_xpwn, Sp_062980_qujh, Sp_008690_hsej, Sp_208871z15339, Sp_037860_dcdm, Sp_146351z5692, Sp_204541z11789, Sp_211501z17563, Sp_033950_ghak, Sp_017840_afxf, Sp_180460_jfxa, Sp_210421z17035, Sp_037580_idjo, Sp_176100_ixix, Sp_107330_kuud, Sp_041091z1528, Sp_175090_cxhm, Sp_160320_mtxu, Sp_060680_phqp, Sp_055010_rnui, Sp_073891z2584,
Sp_094501z3383, Sp_000330_ftzr, Sp_002960_ktdu, Sp_147411z5747, Sp_208731z14794, Sp_067870_qcny, Sp_153931z6085, Sp_048410_hsjf, Sp_127811z4865, Sp_204180_qxsw, Sp_209881z16653, Sp_114840_uxap, Sp_185671z8996, Sp_209150_agth, Sp_067360_noyn, Sp_045620_oiwt, Sp_089910_sxcq, Sp_182041z8496, Sp_140970_pfgh, Sp_138840_ssqm, Sp_208191z13151, Sp_113360_otkx, Sp_041301z1543, Sp_010860_psmi, Sp_193030_ssdy,
Sp_208381z13794, Sp_003960_aksu, Sp_189970_ozfr, Sp_116210_xnuh, Sp_029430_dcec, Sp_121290_jzdz, Sp_056880_utzi, Sp_131701z5020, Sp_095511z3419, Sp_206360_itto, Sp_137590_hkts, Sp_130710_swpy, Sp_097330_nost, Sp_194241z10062, Sp_208461z14068, Sp_036120_sicw, Sp_184060_epoi, Sp_090571z3193, Sp_208541z14259, Sp_208181z13044, Sp_115950_gzdw, Sp_095630_rhjq, Sp_065580_xogu, Sp_188720_fzed, Sp_208691z14718,
Sp_197130_zatj, Sp_186720_ojha, Sp_209471z16251, Sp_157010_aifr, Sp_208071z12847, Sp_172840_xcjk, Sp_061470_dwxh, Sp_209071z15727, Sp_192790_huqf, Sp_089230_tjyt, Sp_182840_yaiw, Sp_209661z16461, Sp_172210_unfm, Sp_158160_infi, Sp_005730_imit, Sp_088090_kojk, Sp_130160_wwro, Sp_003790_kxws, Sp_145541z5642, Sp_068321z2389, Sp_143620_kntz, Sp_025860_onex, Sp_212141z17842, Sp_016490_dxhq, Sp_052161z1895,
Sp_078250_ozrq, Sp_147120_uqrs, Sp_154510_jzpq, Sp_039840_utkd, Sp_111000_egoh, Sp_190440_hpyc, Sp_002220_sgoh, Sp_208141z12942, Sp_079470_qhfc, Sp_063270_gusj, Sp_165400_ifsg, Sp_192710_qtnn, Sp_158010_keog, Sp_076110_nmoy, Sp_132810_khps, Sp_051541z1878, Sp_183760_fsoz, Sp_009200_nhpg, Sp_143760_ttpp, Sp_014440_dsja, Sp_208951z15431, Sp_167920_uwni, Sp_190730_eauu, Sp_008481z475, Sp_012050_nrcp,
Sp_208801z15147, Sp_087130_tcqj, Sp_079241z2749, Sp_163670_pzoo, Sp_154741z6121, Sp_107261z3951, Sp_201941z11142, Sp_142510_wegu, Sp_056610_yffq, Sp_206430_ydyw, Sp_027070_imrk, Sp_182751z8544, Sp_038180_tfno, Sp_044770_woqj, Sp_128950_kjrn, Sp_112241z4236, Sp_207290_cnxx, Sp_076430_rcgi, Sp_161330_xqgo, Sp_056121z2025, Sp_071860_ucjf, Sp_039141z1474, Sp_069680_ifdh, Sp_082920_mzeg, Sp_031110_aqmg,
Sp_184260_ofeo, Sp_167940_eyqg, Sp_056671z2042, Sp_044180_hdxy, Sp_005580_xorc, Sp_121300_dukw, Sp_028131z1059, Sp_024640_csri, Sp_171360_ahod, Sp_049250_qcrm, Sp_068590_wasq, Sp_208951z15458, Sp_208051z12706, Sp_117771z4481, Sp_188511z9273, Sp_123350_gdgu, Sp_069340_xtnk, Sp_086700_pkgh, Sp_208781z15010, Sp_174240_ymkp, Sp_208491z14143, Sp_210051z16800, Sp_196831z10401, Sp_194190_hxqe, Sp_163300_egro,
Sp_033970_nrzo, Sp_061670_eeji, Sp_121820_eory, Sp_137620_hfsy, Sp_208541z14260, Sp_210571z17161, Sp_072851z2546, Sp_177610_ahjf, Sp_019980_spph, Sp_091121z3234, Sp_209641z16456, Sp_207040_xxkc, Sp_169260_jaof, Sp_147280_qgff, Sp_087300_ehng, Sp_202521z11219, Sp_191760_koym, Sp_204361z11714, Sp_108791z4038, Sp_139920_ydua, Sp_162140_zcgo, Sp_093760_hjzs, Sp_208121z12910, Sp_198211z10646, Sp_208491z14149,
Sp_167160_njnx, Sp_168030_rdzw, Sp_096270_uneu, Sp_208510_qazu, Sp_109361z4059, Sp_076210_wmys, Sp_008460_knsc, Sp_208871z15312, Sp_186151z9020, Sp_022440_zrns, Sp_102750_ektx, Sp_068110_npeo, Sp_207650_qzop, Sp_145430_gtrw, Sp_185450_xkaw, Sp_208880_zaaa, Sp_024151z950, Sp_042560_ossj, Sp_118190_ffae, Sp_179600_ycph, Sp_110860_rwek, Sp_109720_kqtf, Sp_208491z14156, Sp_046930_cyyd, Sp_208661z14675,
Sp_134530_wxzr, Sp_043970_cfjw, Sp_007911z462, Sp_208591z14555, Sp_208571z14403, Sp_025110_iqaf, Sp_001270_mknt, Sp_053950_nhir, Sp_002910_qcec, Sp_130240_jxjd, Sp_210451z17076, Sp_000651z24, Sp_209981z16727, Sp_107261z3950, Sp_097580_kxgc, Sp_066780_khjy, Sp_101970_ssmt, Sp_191010_aiud, Sp_042211z1603, Sp_156750_jdor, Sp_044650_yzim, Sp_039370_tshm, Sp_206650_fkwe, Sp_209091z15741, Sp_194590_xtxt,
Sp_153880_ohtg, Sp_020050_ngft, Sp_049650_yhzk, Sp_054440_eceu, Sp_050131z1820, Sp_154970_pked, Sp_209011z15571, Sp_209631z16446, Sp_169901z7468, Sp_208881z15348, Sp_138691z5308, Sp_080220_ugae, Sp_046410_dkjz, Sp_052450_iche, Sp_105730_ipcc, Sp_148120_gqao, Sp_190270_aezd, Sp_174950_djxy, Sp_138451z5292, Sp_105510_ogfk, Sp_209610_swck, Sp_048490_mojs, Sp_208451z14025, Sp_055830_xaah, Sp_085050_uqzq,
Sp_204541z11765, Sp_140021z5367, Sp_054420_ycik, Sp_130800_hnwd, Sp_100280_myfx, Sp_057040_teph, Sp_155261z6188, Sp_208591z14531, Sp_203471z11589, Sp_097081z3491, Sp_041050_uxxc, Sp_038250_ifjz, Sp_060810_zunj, Sp_208131z12918, Sp_112300_qxar, Sp_197531z10532, Sp_044050_kpgw, Sp_056060_qyoz, Sp_208881z15349, Sp_149090_ficf, Sp_097560_tskk, Sp_001920_jatn, Sp_012250_zzhu, Sp_208071z12804, Sp_154130_ptoj,
Sp_208181z13043, Sp_059450_sgpn, Sp_182500_xyfi, Sp_094460_tjnm, Sp_048121z1767, Sp_163931z6839, Sp_024810_spdf, Sp_208671z14706, Sp_122590_pwmf, Sp_061800_gchx, Sp_166430_akdf, Sp_080981z2828, Sp_188860_zcgg, Sp_012950_qkpc, Sp_075270_oqxn, Sp_209631z16445, Sp_020231z843, Sp_048661z1781, Sp_074380_etik, Sp_208851z15293, Sp_111321z4187, Sp_164620_ojng, Sp_024310_fwjy, Sp_023400_dngm, Sp_152220_jawd,
Sp_160151z6584, Sp_185680_rszf, Sp_195171z10176, Sp_208781z15095, Sp_081890_cdha, Sp_196240_cxzp, Sp_160141z6582, Sp_155150_neis, Sp_140070_dgca, Sp_210461z17100, Sp_209801z16568, Sp_029520_hgpr, Sp_157080_gupy, Sp_197890_yfwe, Sp_201670_yrex, Sp_209251z16007, Sp_155220_gtmz, Sp_198800_ewft, Sp_211080_cfdk, Sp_009440_zpfg, Sp_001210_uaqe, Sp_052960_tidn, Sp_101460_rcwr, Sp_042331z1611
